Organism: Dasyornis broadbenti. Proteins placed by automatic annotation (unreviewed entries).

Member: 3-hydroxyacyl-[acyl-carrier-protein] dehydratase (EC 4.2.1.59); 3-oxoacyl-[acyl-carrier-protein] reductase (EC 1.1.1.100); beta-ketoacyl-[acyl-carrier-protein] synthase I (EC 2.3.1.41); [acyl-carrier-protein] S-malonyltransferase (EC 2.3.1.39); enoyl-[acyl-carrier-protein] reductase (NADPH, Re-specific) (EC 1.3.1.39); enoyl-[acyl-carrier-protein] reductase (EC 1.3.1.104); oleoyl-[acyl-carrier-protein] hydrolase (EC 3.1.2.14); [acyl-carrier-protein] S-acetyltransferase (EC 2.3.1.38). Genes: Fasn (DASBRO_R15208, A0A7K6HVR5)
  a (3R)-hydroxyacyl-[ACP] = a (2E)-enoyl-[ACP] + H2O [RHEA:13097]
  (3R)-hydroxydecanoyl-[ACP] = (2E)-decenoyl-[ACP] + H2O [RHEA:41860]
  a (3R)-hydroxyacyl-[ACP] + NADP(+) = a 3-oxoacyl-[ACP] + NADPH + H(+) [RHEA:17397]
  a fatty acyl-[ACP] + malonyl-[ACP] + H(+) = a 3-oxoacyl-[ACP] + holo-[ACP] + CO2 [RHEA:22836]
  holo-[ACP] + malonyl-CoA = malonyl-[ACP] + CoA [RHEA:41792]
  hexanoyl-[ACP] + malonyl-[ACP] + H(+) = 3-oxooctanoyl-[ACP] + holo-[ACP] + CO2 [RHEA:41836]
  tetradecanoyl-[ACP] + malonyl-[ACP] + H(+) = 3-oxohexadecanoyl-[ACP] + holo-[ACP] + CO2 [RHEA:41900]
  decanoyl-[ACP] + malonyl-[ACP] + H(+) = 3-oxododecanoyl-[ACP] + holo-[ACP] + CO2 [RHEA:41868]
  dodecanoyl-[ACP] + malonyl-[ACP] + H(+) = 3-oxotetradecanoyl-[ACP] + holo-[ACP] + CO2 [RHEA:41884]
  octanoyl-[ACP] + malonyl-[ACP] + H(+) = 3-oxodecanoyl-[ACP] + holo-[ACP] + CO2 [RHEA:41852]
  butanoyl-[ACP] + malonyl-[ACP] + H(+) = 3-oxohexanoyl-[ACP] + holo-[ACP] + CO2 [RHEA:41820]
  a 2,3-saturated acyl-[ACP] + NADP(+) = a (2E)-enoyl-[ACP] + NADPH + H(+) [RHEA:22564]
  (3R)-hydroxyhexadecanoyl-[ACP] = (2E)-hexadecenoyl-[ACP] + H2O [RHEA:41908]
  3-oxooctanoyl-[ACP] + NADPH + H(+) = (3R)-hydroxyoctanoyl-[ACP] + NADP(+) [RHEA:41840]
  (3R)-hydroxytetradecanoyl-[ACP] = (2E)-tetradecenoyl-[ACP] + H2O [RHEA:41892]
  (3R)-hydroxyhexanoyl-[ACP] = (2E)-hexenoyl-[ACP] + H2O [RHEA:41828]
  3-oxodecanoyl-[ACP] + NADPH + H(+) = (3R)-hydroxydecanoyl-[ACP] + NADP(+) [RHEA:41856]
  (2E)-butenoyl-[ACP] + NADPH + H(+) = butanoyl-[ACP] + NADP(+) [RHEA:41812]
  3-oxohexadecanoyl-[ACP] + NADPH + H(+) = (3R)-hydroxyhexadecanoyl-[ACP] + NADP(+) [RHEA:41904]
  3-oxobutanoyl-[ACP] + NADPH + H(+) = (3R)-hydroxybutanoyl-[ACP] + NADP(+) [RHEA:41804]
  3-oxohexanoyl-[ACP] + NADPH + H(+) = (3R)-hydroxyhexanoyl-[ACP] + NADP(+) [RHEA:41824]
  hexadecanoyl-[ACP] + malonyl-[ACP] + H(+) = 3-oxooctadecanoyl-[ACP] + holo-[ACP] + CO2 [RHEA:41916]
  (3R)-hydroxydodecanoyl-[ACP] = (2E)-dodecenoyl-[ACP] + H2O [RHEA:41876]
  (3R)-hydroxybutanoyl-[ACP] = (2E)-butenoyl-[ACP] + H2O [RHEA:41808]
  (3R)-hydroxyoctanoyl-[ACP] = (2E)-octenoyl-[ACP] + H2O [RHEA:41844]
  tetradecanoyl-[ACP] + H2O = tetradecanoate + holo-[ACP] + H(+) [RHEA:30123]
  3-oxooctadecanoyl-[ACP] + NADPH + H(+) = (3R)-hydroxyoctadecanoyl-[ACP] + NADP(+) [RHEA:41920]
  hexadecanoyl-[ACP] + H2O = hexadecanoate + holo-[ACP] + H(+) [RHEA:41932]
  (2E)-hexenoyl-[ACP] + NADPH + H(+) = hexanoyl-[ACP] + NADP(+) [RHEA:41832]
  (2E)-hexadecenoyl-[ACP] + NADPH + H(+) = hexadecanoyl-[ACP] + NADP(+) [RHEA:41912]
  (2E)-octenoyl-[ACP] + NADPH + H(+) = octanoyl-[ACP] + NADP(+) [RHEA:41848]
  (3R)-hydroxyoctadecanoyl-[ACP] = (2E)-octadecenoyl-[ACP] + H2O [RHEA:41924]
  (2E)-octadecenoyl-[ACP] + NADPH + H(+) = octadecanoyl-[ACP] + NADP(+) [RHEA:41928]
  (2E)-decenoyl-[ACP] + NADPH + H(+) = decanoyl-[ACP] + NADP(+) [RHEA:41864]
  (2E)-dodecenoyl-[ACP] + NADPH + H(+) = dodecanoyl-[ACP] + NADP(+) [RHEA:41880]
  acetyl-[ACP] + malonyl-[ACP] + H(+) = 3-oxobutanoyl-[ACP] + holo-[ACP] + CO2 [RHEA:41800]
  3-oxotetradecanoyl-[ACP] + NADPH + H(+) = (3R)-hydroxytetradecanoyl-[ACP] + NADP(+) [RHEA:41888]
  3-oxododecanoyl-[ACP] + NADPH + H(+) = (3R)-hydroxydodecanoyl-[ACP] + NADP(+) [RHEA:41872]
  holo-[ACP] + acetyl-CoA = acetyl-[ACP] + CoA [RHEA:41788]
  (2E)-tetradecenoyl-[ACP] + NADPH + H(+) = tetradecanoyl-[ACP] + NADP(+) [RHEA:41896]
Member: [acyl-carrier-protein] S-malonyltransferase (EC 2.3.1.39). Genes: Mcat (DASBRO_R12502, A0A7K6I0J5), Patk (DASBRO_R06836, A0A7K6IA23)
  holo-[ACP] + malonyl-CoA = malonyl-[ACP] + CoA [RHEA:41792]
Member: very-long-chain (3R)-3-hydroxyacyl-CoA dehydratase (EC 4.2.1.134). Genes: Hacd2 (DASBRO_R03892, A0A7K6HR22), Hacd1 (DASBRO_R02914, A0A7K6HUQ4), Hacd4 (DASBRO_R02115, A0A7K6I0R3)
  a very-long-chain (3R)-3-hydroxyacyl-CoA = a very-long-chain (2E)-enoyl-CoA + H2O [RHEA:45812]
  (3R)-hydroxyhexadecanoyl-CoA = (2E)-hexadecenoyl-CoA + H2O [RHEA:39159]

Pathway: fatty acid biosynthesis (lipid metabolism) in Dasyornis broadbenti.
